# DNA damage response > homologous recombination repair (HR) > ssDNA endonuclease (COM1/SAE2)

Organism: Oryza sativa Kitaake
Source: MapMan bin assignment (PLAZA 5.0)

Genes assigned to this bin (1):
- OsKitaake06g213700

Identifier: 14.3.7
Parent bin: DNA damage response > homologous recombination repair (HR)
